Chorismate biosynthesis in Nocardia flavorosea

Class: Metabolic intermediate biosynthesis. Proteins placed by automatic annotation (unreviewed entries).

Sub-pathway: chorismate from D-erythrose 4-phosphate and phosphoenolpyruvate
Step 1 of 7: 3-deoxy-7-phosphoheptulonate synthase (EC 2.5.1.54). Genes: HGA15_21935 (A0A846YP87), HGA15_29360 (A0A846YRX2)
  D-erythrose 4-phosphate + phosphoenolpyruvate + H2O = 7-phospho-2-dehydro-3-deoxy-D-arabino-heptonate + phosphate [RHEA:14717]
Step 2 of 7: 3-dehydroquinate synthase (EC 4.2.3.4). Genes: aroB (HGA15_24700, A0A846YI46)
  7-phospho-2-dehydro-3-deoxy-D-arabino-heptonate = 3-dehydroquinate + phosphate [RHEA:21968]
Step 3 of 7: 3-dehydroquinate dehydratase (EC 4.2.1.10). Genes: aroQ (HGA15_29690, A0A846YS30)
  3-dehydroquinate = 3-dehydroshikimate + H2O [RHEA:21096]
Step 5 of 7: shikimate kinase (EC 2.7.1.71). Genes: aroK (HGA15_24695, A0A846YK42)
  shikimate + ATP = 3-phosphoshikimate + ADP + H(+) [RHEA:13121]
Step 6 of 7: 3-phosphoshikimate 1-carboxyvinyltransferase (EC 2.5.1.19). Genes: aroA (HGA15_04055, A0A846YC55)
  3-phosphoshikimate + phosphoenolpyruvate = 5-O-(1-carboxyvinyl)-3-phosphoshikimate + phosphate [RHEA:21256]
Step 7 of 7: chorismate synthase (EC 4.2.3.5). Genes: aroC (HGA15_24690, A0A846YP28)
  5-O-(1-carboxyvinyl)-3-phosphoshikimate = chorismate + phosphate [RHEA:21020]
